CTP biosynthesis via salvage pathway in Dickeya aquatica

Class: Pyrimidine metabolism. Proteins placed by automatic annotation (unreviewed entries).

Sub-pathway: CTP from cytidine
Step 1 of 3: uridine/cytidine kinase (EC 2.7.1.48). Genes: udk (DAQ1742_02934, A0A375ACY3)
  uridine + ATP = UMP + ADP + H(+) [RHEA:16825]
  cytidine + ATP = CMP + ADP + H(+) [RHEA:24674]
